Glycine biosynthesis in Frigidibacter albus

Class: Amino-acid biosynthesis. Proteins placed by automatic annotation (unreviewed entries).

Sub-pathway: glycine from L-serine
Step 1 of 1: glycine hydroxymethyltransferase (EC 2.1.2.1). Genes: glyA (GS660_08995, A0A6L8VHN2)
  (6R)-5,10-methylene-5,6,7,8-tetrahydrofolate + glycine + H2O = (6S)-5,6,7,8-tetrahydrofolate + L-serine [RHEA:15481]
